Selenocysteinyl-tRNA(Sec) biosynthesis in Vagococcus vulneris

Class: Aminoacyl-tRNA biosynthesis. Proteins placed by automatic annotation (unreviewed entries).

Sub-pathway: L-seryl-tRNA(Sec) from L-serine and tRNA(Sec)
Step 1 of 1: serine--tRNA ligase (EC 6.1.1.11). Genes: serS (CBF37_10990, A0A429ZSB6)
  tRNA(Sec) + L-serine + ATP = L-seryl-tRNA(Sec) + AMP + diphosphate + H(+) [RHEA:42580]
  tRNA(Ser) + L-serine + ATP = L-seryl-tRNA(Ser) + AMP + diphosphate + H(+) [RHEA:12292]

Sub-pathway: selenocysteinyl-tRNA(Sec) from L-seryl-tRNA(Sec) (bacterial route)
Step 1 of 1: L-seryl-tRNA(Sec) selenium transferase (EC 2.9.1.1). Genes: selA (CBF37_07390, A0A429ZXG9)
  L-seryl-tRNA(Sec) + selenophosphate + H(+) = L-selenocysteinyl-tRNA(Sec) + phosphate [RHEA:22728]
